Glycogen metabolism in Otus sunia

Class: Glycan biosynthesis. Proteins placed by automatic annotation (unreviewed entries).

Other members. Genes: ENSOSUG00000000213.1 (A0A8C8A529), ENSOSUG00000004669.1 (A0A8C8AII1), ENSOSUG00000005827.1 (A0A8C8AKU4)
